L-tryptophan degradation via kynurenine pathway in Falsiroseomonas algicola

Class: Amino-acid degradation. Proteins placed by automatic annotation (unreviewed entries).

Sub-pathway: L-kynurenine from L-tryptophan
Step 1 of 2: tryptophan 2,3-dioxygenase (EC 1.13.11.11). Genes: kynA (G3576_01335, A0A6M1LEP9)
  L-tryptophan + O2 = N-formyl-L-kynurenine [RHEA:24536]
